Amino Acid Metabolism in Aerococcus urinae CCUG36881
Subsystem of EMBL GEMs Aerococcus urinae CCUG36881, a genome-scale metabolic model of Aerococcus urinae CCUG36881. It holds 3 reactions and 4 genes.
The model file names no subsystems; reactions are grouped by the subsystem or pathway that their identifiers have in BiGG, VMH, KEGG or MetaCyc, so a group may be only a fragment of its pathway.

1. L-alanine dehydrogenase, EC 1.4.1.1
   L-Alanine + H2O + NAD+ -> H+ + NADH + Ammonium + Pyruvate  (cytosol)
   Genes: ald [WP_060778112_1]

2. Pyridoxal-5-phosphate synthase
   Glyceraldehyde 3-phosphate + L-Glutamine + Alpha-D-Ribose 5-phosphate -> L-Glutamate + H+ + 3 H2O + Phosphate + Pyridoxal 5'-phosphate  (cytosol)
   Genes: pdxT [WP_060778504_1] and pdxS [WP_060778505_1]

3. Ornithine transacetylase, EC 2.3.1.35
   N2-Acetyl-L-ornithine + L-Glutamate <-> N-Acetyl-L-glutamate + Ornithine  (cytosol)
   Genes: AWM73_RS00045 [WP_060777501_1]

Genes: ald, AWM73_RS00045, pdxT, pdxS